Organism: Allomuricauda ruestringensis DSM 13258. Proteins placed by automatic annotation (unreviewed entries).

Other members. Genes: Murru_1826 (G2PJD9)

Pathway: L-phenylalanine degradation (amino-acid degradation) in Allomuricauda ruestringensis DSM 13258.
